Organism: Trueperella pyogenes TP6375, genome GCF_000612055.1 (Actinomycetota); 3 of 12 orthologous groups of one pathway present.

- RlmN, 23S rRNA A2503 and tRNA A37 adenine C2-methylase RlmN (COG0820; EC 2.1.1.192): CQ11_RS01930 (WP_024963451.1, 423 aa)
  (1) adenosine(2503) in 23S rRNA + 2 reduced [2Fe-2S]-[ferredoxin] + 2 S-adenosyl-L-methionine = 2-methyladenosine(2503) in 23S rRNA + 5'-deoxyadenosine + L-methionine + 2 oxidized [2Fe-2S]-[ferredoxin] + S-adenosyl-L-homocysteine. (2) adenosine(37) in tRNA + 2 reduced [2Fe-2S]-[ferredoxin] + 2 S-adenosyl-L-methionine = 2-methyladenosine(37) in tRNA + 5'-deoxyadenosine + L-methionine + 2 oxidized [2Fe-2S]-[ferredoxin] + S-adenosyl-L-homocysteine
- RlhA, 23S rRNA C2501 and tRNA U34 5'-hydroxylation protein RlhA/YrrN/YrrO (COG0826): CQ11_RS02980 (WP_025296012.1, 450 aa)
- RluA, 23S rRNA- or tRNA-specific pseudouridine synthase RluA (COG0564; EC 5.4.99.28;EC 5.4.99.29): CQ11_RS01555 (WP_025295818.1, 316 aa), CQ11_RS04285 (WP_025296211.1, 343 aa)
  uridine(32) in tRNA = pseudouridine(32) in tRNA; uridine(746) in 23S rRNA = pseudouridine(746) in 23S rRNA
Not found in this genome: RlmE (COG0293), RlmF (COG3129), RlmH (COG1576), RlmJ (COG2961), RlmK (COG1092), RlmL (COG0116), RlmM (COG2933), MrnC (COG1939), YhaM (COG3481)

Pathway or system: 23S rRNA modification.
